One subsystem of AGORA2 Streptococcus uberis 0140J, a genome-scale metabolic model of Streptococcus uberis 0140J, version 2.01: 9 reactions and 14 genes.

1. 6-phospho-beta-galactosidase, EC 3.2.1.85
   H2O + Lactose 6-phosphate ⇌ 6-Phospho-D-galactose + D-glucose  (cytosol)

2. 6-phospho-beta-galactosidase, EC 3.2.1.85
   H2O + Lactose 6-phosphate ⇌ 6-Phospho-D-galactose + beta D-glucose  (cytosol)
   Genes: g.405.peg.1618 or g.405.peg.418
   MetaNetX MNXR59466

3. galactose-6-phosphate isomerase, EC 5.3.1.26
   6-Phospho-D-galactose ⇌ D-Tagatose 6-phosphate  (cytosol)
   Genes: (g.405.peg.1558 or g.405.peg.819) or (g.405.peg.1495 or g.405.peg.681)
   MetaNetX MNXR55526

4. 2-dehydro-3-deoxy-6-phosphogalactonate aldolase, EC 4.1.2.21
   2-Dehydro-3-deoxy-D-galactonate 6-phosphate ⇌ Glyceraldehyde 3-phosphate + Pyruvate  (cytosol)
   Genes: g.405.peg.1129
   MetaNetX MNXR55208

5. Tagatose-bisphosphate aldolase, EC 4.1.2.40
   D-Tagatose 1,6-biphosphate ⇌ Dihydroxyacetone phosphate + Glyceraldehyde 3-phosphate  (cytosol)
   Genes: g.405.peg.1539 or g.405.peg.293 or g.405.peg.1058
   MetaNetX MNXR51075

6. Galactokinase, EC 2.7.1.6
   ATP + D-Galactose → ADP + D-galactopyranose 1-phosphate + H+  (cytosol)
   MetaNetX MNXR32659

7. UDPglucose-Hexose-1-Phosphate Uridylyltransferase, EC 2.7.7.12
   D-galactopyranose 1-phosphate + UDPglucose ⇌ D-Glucose 1-phosphate + UDP-D-galactose(2-)  (cytosol)
   KEGG R00955; MetaNetX MNXR105090

8. UTP-Glucose-1-Phosphate Uridylyltransferase, EC 2.7.7.9
   D-Glucose 1-phosphate + H+ + UTP ⇌ Diphosphate + UDPglucose  (cytosol)
   Genes: g.405.peg.316
   MetaNetX MNXR69105

9. UDPglucose 4-Epimerase, EC 5.1.3.2
   UDPglucose ⇌ UDP-D-galactose(2-)  (cytosol)
   Genes: g.405.peg.705 or g.405.peg.780 or g.405.peg.845
   KEGG R00291; MetaNetX MNXR105057

Subsystem: Galactose metabolism